Citric Acid Cycle in Janibacter hoylei PVAS 1
Subsystem of EMBL GEMs Janibacter hoylei PVAS 1, a genome-scale metabolic model of Janibacter hoylei PVAS 1. It holds 6 reactions and 8 genes.
The model file names no subsystems; reactions are grouped by the subsystem or pathway that their identifiers have in BiGG, VMH, KEGG or MetaCyc, so a group may be only a fragment of its pathway.

reaction | equation | compartment | EC | gene rule | PMID
AKGDb: Oxoglutarate dehydrogenase (dihydrolipoamide S-succinyltransferase) | CoA + S Succinyldihydrolipoamide → Succinyl-CoA + Dihydrolipoamide | cytosol | 2.3.1.61 | WP_007929093.1 | -
SUCOAS: Succinyl-CoA synthetase (ADP-forming) | ATP + CoA + Succinate ⇌ ADP + Phosphate + Succinyl-CoA | cytosol | 6.2.1.5 | WP_007924447.1 and WP_007924448.1 | -
FUM: Fumarase | Fumarate + H2O ⇌ L-Malate | cytosol | 4.2.1.2 | WP_007926414.1 | -
MDH: Malate dehydrogenase | L-Malate + NAD+ ⇌ H+ + NADH + Oxaloacetate | cytosol | 1.1.1.37 | WP_007924481.1 | -
CS: Citrate synthase | Acetyl-CoA + H2O + Oxaloacetate → Citrate + CoA + H+ | cytosol | 2.3.3.3 | WP_007923765.1 or WP_007928813.1 | -
ACONT: Aconitase | Citrate ⇌ Isocitrate | cytosol | 4.2.1.3 | WP_007925456.1 | -